Gluconeogenesis in Leptospira harrisiae

Class: Carbohydrate biosynthesis. Proteins placed by automatic annotation (unreviewed entries).

Member: glucose-6-phosphate isomerase (EC 5.3.1.9). Genes: pgi (CH364_15520, A0A2N0AHG5)
  alpha-D-glucose 6-phosphate = beta-D-fructose 6-phosphate [RHEA:11816]
Member: triose-phosphate isomerase (EC 5.3.1.1). Genes: tpiA (CH364_09390, A0A2N0APY0)
  D-glyceraldehyde 3-phosphate = dihydroxyacetone phosphate [RHEA:18585]
Member: phosphoenolpyruvate carboxykinase (ATP) (EC 4.1.1.49). Genes: pckA (CH364_11680, A0A2N0AK66)
  oxaloacetate + ATP = phosphoenolpyruvate + ADP + CO2 [RHEA:18617]
